Alpha-ribazole biosynthesis in Geobacter anodireducens

Class: Nucleoside biosynthesis. Proteins placed by automatic annotation (unreviewed entries).

Sub-pathway: alpha-ribazole from 5,6-dimethylbenzimidazole
Step 1 of 2: nicotinate-nucleotide--dimethylbenzimidazole phosphoribosyltransferase (EC 2.4.2.21). Genes: cobT (SE37_12260, A0A0C1U6L3)
  5,6-dimethylbenzimidazole + nicotinate beta-D-ribonucleotide = alpha-ribazole 5'-phosphate + nicotinate + H(+) [RHEA:11196]
